2341084.3 (emmamglass/ProbioticsAndWomensHealth): Starch and sucrose metabolism
Organism: Mycobacterium attenuatum
17 reactions and 26 genes.
The model file names no subsystems; reactions are grouped by the subsystem or pathway that their identifiers have in BiGG, VMH, KEGG or MetaCyc, so a group may be only a fragment of its pathway.
Gene identifiers with a prefix, such as mkn:MKAN_15870, appear to be sequence matches in KEGG and can belong to other species.

1. ATP:alpha-maltose 1-phosphotransferase, EC 2.7.1.175
   Maltose + ATP <=> 4-O-alpha-D-glucopyranosyl-1-O-phosphonato-alpha-D-glucopyranose + ADP + H+  (cytosol)
   Genes: mkn:MKAN_15870

2. Adenosine Diphosphate Glucose Pyrophosphorylase, EC 2.7.7.27
   Glucose-1-phosphate + ATP => ADPglucose + PPi  (cytosol)
   Genes: mkn:MKAN_06985

3. Udp-Glucuronate Decarboxylase, EC 4.1.1.35
   UDPglucuronate + H+ => UDP-xylose + CO2  (cytosol)
   Genes: mkn:MKAN_27470

4. 1,4-alpha-D-Glucan:orthophosphate alpha-D-glucosyltransferase, EC 2.4.1.1
   Amylose + Glucose-1-phosphate <=> Phosphate + Starch  (cytosol)
   Genes: mkn:MKAN_28780 or mkn:MKAN_00150 or mlu:Mlut_11750 or mkn:MKAN_06245

5. Ctp:Alpha-D-Glucose-1-Phosphate Cytidylyltransferase, EC 2.7.7.33
   CTP + Glucose-1-phosphate <=> CDP-glucose + PPi  (cytosol)
   Genes: mkn:MKAN_27440

6. maltose glucohydrolase, EC 3.2.1.20
   H2O + Maltose <=> 2 ALPHA-D-GLUCOSE  (cytosol)
   Genes: dco:SAMEA4475696_1400 or mkn:MKAN_05510

7. R06088, EC 3.2.1.20, 3.2.1.26, 3.2.1.48
   H2O + Sucrose <=> ALPHA-D-GLUCOSE + FRUCTOSE  (cytosol)
   Genes: dco:SAMEA4475696_1400 or mkn:MKAN_05510

8. Alpha,Alpha-Trehalose:Orthophosphate Beta-D-Glucosyltransferase, EC 2.4.1.64
   beta-D-Glucose 1-phosphate + ALPHA-D-GLUCOSE => Phosphate + TRHL  (cytosol)
   Genes: mkn:MKAN_20325

9. Maltose alpha-D-glucosylmutase, EC 5.4.99.16
   Maltose <=> TRHL  (cytosol)
   Genes: mkn:MKAN_15865

10. R06228, EC 3.1.3.12
   H2O + Trehalose 6-phosphate <=> Phosphate + TRHL  (cytosol)
   Genes: miz:BAB75_03510 or mmv:MYCMA_12645 or pko:PKOR_19250 or cmd:B841_11065 or msao:MYCSP_02465 or mkn:MKAN_20450

11. Alpha,Alpha-Trehalase (Vacuolar), EC 3.2.1.28
   H2O + TRHL <=> 2 D-Glucose  (cytosol)
   Genes: mkn:MKAN_27030

12. D-Glucoside glucohydrolase, EC 3.2.1.21
   D-Glucoside + H2O <=> ROH + D-Glucose  (cytosol)
   Genes: mkn:MKAN_16350 or lxy:O159_27230 or mfol:DXT68_14260

13. Hexokinase, EC 2.7.1.1, 2.7.1.4
   FRUCTOSE + ATP <=> ADP + H+ + 6-O-phosphonato-beta-D-fructofuranose  (cytosol)
   Genes: micg:GJV80_01630

14. Cellobiose Glucohydrolase, EC 3.2.1.21
   CELB + H2O <=> 2 beta-D-Glucose  (cytosol)
   Genes: mkn:MKAN_16350 or lxy:O159_27230 or mfol:DXT68_14260

15. UDP glucuronic epimerase, EC 5.1.3.6
   UDPglucuronate <=> UDPgalacturonate  (cytosol)
   Genes: mkn:MKAN_01160

16. Udpglucose:D-Glucose-6-Phosphate 1-Alpha-D-Glucosyltransferase, Nucleus, EC 2.4.1.15
   UDP-glucose + 6-O-phosphonato-alpha-D-glucopyranose <=> Trehalose 6-phosphate + UDP  (cytosol)
   Genes: mkn:MKAN_11580

17. beta-D-Glucose 1-phosphate 1,6-phosphomutase, EC 5.4.2.6
   beta-D-Glucose 1-phosphate <=> beta-D-Glucose 6-phosphate  (cytosol)
   Genes: age:AA314_08915